Carotenoid biosynthesis - Breoghania sp. L-A4
KEGG pathway brn00906
Organism: Breoghania sp. L-A4 (Prokaryotes > Bacteria > Alphaproteobacteria > Breoghania)
Derived from the reference map by orthology, which does not show that the pathway is active here.
Class: Metabolism > Metabolism of terpenoids and polyketides

## Reactions
Geranylgeranyl diphosphate => Prephytoene diphosphate. 2 Geranylgeranyl diphosphate <=> Diphosphate + Prephytoene diphosphate (R02065, EC 2.5.1.32). Catalysed by 15-cis-phytoene synthase: D1F64_11345.
Prephytoene diphosphate => 15-cis-Phytoene. Prephytoene diphosphate <=> Diphosphate + 15-cis-Phytoene (R04218, EC 2.5.1.32). Catalysed by 15-cis-phytoene synthase: D1F64_11345.
Prephytoene diphosphate => 15-cis-Phytoene. Prephytoene diphosphate <=> all-trans-Phytoene + Diphosphate (R07270, EC 2.5.1.32). Catalysed by 15-cis-phytoene synthase: D1F64_11345.
